MapMan bin: Protein biosynthesis > organelle machinery > plastidial ribosome > small ribosomal subunit proteome > component psPSRP3
Species: Oryza sativa ssp. japonica
Database: MapMan bin assignment (PLAZA 5.0)
Identifier: 17.7.2.2.23
Parent bin: Protein biosynthesis > organelle machinery > plastidial ribosome > small ribosomal subunit proteome

Genes assigned to this bin (1):
- LOC4336056 (small ribosomal subunit protein cS23)
